IAA biosynthesis VI (via indole-3-acetamide)

Organism: Quercus lobata
Source: Plant Reactome R-QLO-1119388; GO: obsolete indoleacetic acid biosynthetic process via tryptophan (GO:0009848)

Inferred computationally, by protein orthology, from the curated rice pathway; names of forms and residue numbers follow that pathway's proteins.

Parent pathway: Hormone signaling, transport, and metabolism

Steps:

(1) indole acetamide hydrolase/amidase
Equation: indole-3-acetamide + H2O => IAA + NH3
Takes place in: cytosol
Enzyme or catalyst: Homologues of amidase family protein (LOC_OS04G02754.1), amidase activity (EC 3.5.1.4)
Where:
  IAA = indole-3-acetic acid
  Homologues of amidase family protein (LOC_OS04G02754.1) = any of LOC115981529, QL03p006470, QL03p005878, QL03p005842, LOC115981526, LOC115979200, QL03p005872

Participating genes (7): LOC115979200, LOC115981526, LOC115981529, QL03p005842, QL03p005872, QL03p005878, QL03p006470